# Fatty acid degradation - Elioraea tepida
KEGG pathway elio00071
Organism: Elioraea tepida (Prokaryotes > Bacteria > Alphaproteobacteria > Elioraea)
Genes are placed on KEGG's reference pathway by orthology. The organism may not use every step.
Class: Metabolism > Lipid metabolism

Reactions:
  Palmitoyl-CoA => trans-Hexadec-2-enoyl-CoA. Palmitoyl-CoA + FAD <=> trans-Hexadec-2-enoyl-CoA + FADH2 (R01279, EC 1.3.8.7). Catalysed by acyl-CoA dehydrogenase: KO353_12910.
  trans-Hexadec-2-enoyl-CoA <=> (S)-3-Hydroxyhexadecanoyl-CoA. (S)-3-Hydroxyhexadecanoyl-CoA <=> trans-Hexadec-2-enoyl-CoA + H2O (R04738, EC 4.2.1.17). Catalysed by enoyl-CoA hydratase: KO353_10575.
  Tetradecanoyl-CoA => trans-Tetradec-2-enoyl-CoA. Tetradecanoyl-CoA + FAD <=> trans-Tetradec-2-enoyl-CoA + FADH2 (R03990, EC 1.3.8.7). Catalysed by acyl-CoA dehydrogenase: KO353_12910.
  trans-Tetradec-2-enoyl-CoA <=> (S)-3-Hydroxytetradecanoyl-CoA. (S)-3-Hydroxytetradecanoyl-CoA <=> trans-Tetradec-2-enoyl-CoA + H2O (R04740, EC 4.2.1.17). Catalysed by enoyl-CoA hydratase: KO353_10575.
  Lauroyl-CoA => 2-trans-Dodecenoyl-CoA. Lauroyl-CoA + FAD <=> 2-trans-Dodecenoyl-CoA + FADH2 (R03857, EC 1.3.8.7). Catalysed by acyl-CoA dehydrogenase: KO353_12910.
  2-trans-Dodecenoyl-CoA <=> (S)-3-Hydroxydodecanoyl-CoA. (S)-3-Hydroxydodecanoyl-CoA <=> 2-trans-Dodecenoyl-CoA + H2O (R04170, EC 4.2.1.17). Catalysed by enoyl-CoA hydratase: KO353_10575.
  Decanoyl-CoA => trans-Dec-2-enoyl-CoA. Decanoyl-CoA + FAD <=> trans-Dec-2-enoyl-CoA + FADH2 (R04754, EC 1.3.8.7). Catalysed by acyl-CoA dehydrogenase: KO353_12910.
  trans-Dec-2-enoyl-CoA <=> (S)-Hydroxydecanoyl-CoA. (S)-Hydroxydecanoyl-CoA <=> trans-Dec-2-enoyl-CoA + H2O (R04744, EC 4.2.1.17). Catalysed by enoyl-CoA hydratase: KO353_10575.
  Octanoyl-CoA => trans-Oct-2-enoyl-CoA. Octanoyl-CoA + FAD <=> trans-Oct-2-enoyl-CoA + FADH2 (R03777, EC 1.3.8.7). Catalysed by acyl-CoA dehydrogenase: KO353_12910.
  trans-Oct-2-enoyl-CoA <=> (S)-3-Hydroxyoctanoyl-CoA. (S)-3-Hydroxyoctanoyl-CoA <=> trans-Oct-2-enoyl-CoA + H2O (R04746, EC 4.2.1.17). Catalysed by enoyl-CoA hydratase: KO353_10575.
  Hexanoyl-CoA => trans-Hex-2-enoyl-CoA. Hexanoyl-CoA + FAD <=> trans-Hex-2-enoyl-CoA + FADH2 (R04751, EC 1.3.8.1, 1.3.8.7). Catalysed by butyryl-CoA dehydrogenase: KO353_16105; acyl-CoA dehydrogenase: KO353_12910.
  trans-Hex-2-enoyl-CoA <=> (S)-Hydroxyhexanoyl-CoA. (S)-Hydroxyhexanoyl-CoA <=> trans-Hex-2-enoyl-CoA + H2O (R04749, EC 4.2.1.17). Catalysed by enoyl-CoA hydratase: KO353_10575.
  3-Oxohexanoyl-CoA <=> Butanoyl-CoA + Acetyl-CoA. Acetyl-CoA + Butanoyl-CoA <=> CoA + 3-Oxohexanoyl-CoA (R01177, EC 2.3.1.9). Catalysed by acetyl-CoA C-acetyltransferase: KO353_14455, KO353_10430.
  Butanoyl-CoA => Crotonoyl-CoA. Butanoyl-CoA + FAD <=> FADH2 + Crotonoyl-CoA (R01175, EC 1.3.8.1, 1.3.8.7). Catalysed by butyryl-CoA dehydrogenase: KO353_16105; acyl-CoA dehydrogenase: KO353_12910.
  Crotonoyl-CoA <=> (S)-3-Hydroxybutanoyl-CoA. (S)-3-Hydroxybutanoyl-CoA <=> Crotonoyl-CoA + H2O (R03026, EC 4.2.1.17). Catalysed by enoyl-CoA hydratase: KO353_10575.
  Acetoacetyl-CoA <=> Acetyl-CoA. 2 Acetyl-CoA <=> CoA + Acetoacetyl-CoA (R00238, EC 2.3.1.9). Catalysed by acetyl-CoA C-acetyltransferase: KO353_14455, KO353_10430.
  Hexadecanoic acid <=> Palmitoyl-CoA. ATP + Hexadecanoic acid + CoA <=> AMP + Palmitoyl-CoA + Diphosphate (R01280, EC 6.2.1.3). Catalysed by long-chain-fatty-acid---CoA ligase: KO353_11140, KO353_15175.
  Glutaryl-CoA => Crotonoyl-CoA. Glutaryl-CoA + FAD <=> FADH2 + Crotonoyl-CoA + CO2 (R02487, EC 1.3.8.6). Catalysed by glutaryl-CoA dehydrogenase: KO353_11450.
  Primary alcohol <=> Aldehyde. Primary alcohol + NAD+ <=> Aldehyde + NADH + H+ (R00623, EC 1.1.1.1). Catalysed by alcohol dehydrogenase: KO353_11390; alcohol dehydrogenase, propanol-preferring: KO353_13630, KO353_11390.
  Aldehyde <=> Fatty acid. Aldehyde + NAD+ + H2O <=> Fatty acid + NADH + H+ (R00631, EC 1.2.1.3). Catalysed by aldehyde dehydrogenase (NAD+): KO353_02250, KO353_02480.

Modules complete in this genome:
  beta-Oxidation, acyl-CoA synthesis (M00086)
